One subsystem of EMBL GEMs Desulfosarcina cetonica JCM 12296, a genome-scale metabolic model of Desulfosarcina cetonica JCM 12296: 7 reactions and 9 genes.
The model file names no subsystems; reactions are grouped by the subsystem or pathway that their identifiers have in BiGG, VMH, KEGG or MetaCyc, so a group may be only a fragment of its pathway.

- H2O + 2-Methylprop-2-enoyl-CoA -> (S)-3-Hydroxyisobutyryl-CoA in the cytosol. 3-hydroxyacyl-CoA dehydratase (3-hydroxyisobutyryl-CoA) (mitochondria) (EC 4.2.1.17), no gene assigned.
- H2O + Trans-2-Methylbut-2-enoyl-CoA <-> (S)-3-Hydroxy-2-methylbutyryl-CoA in the cytosol. 2 Methylprop 2 enoyl CoA  2 Methylbut 2 enoyl CoA (EC 4.2.1.17), encoded by WP_054698376.1 or WP_083456424.1.
- Nicotinamide adenine dinucleotide + (S)-3-Hydroxy-2-methylbutyryl-CoA <-> H+ + Nicotinamide adenine dinucleotide - reduced + 2-Methyl-3-acetoacetyl-CoA in the cytosol. 3 hydroxyacyl CoA dehydrogenase  2 Methylacetoacetyl CoA (EC 1.1.1.35), no gene assigned.
- Coenzyme A + 2-Methyl-3-acetoacetyl-CoA -> Acetyl-CoA + Propanoyl-CoA in the cytosol. 2-Methylacetyl-CoA thiolase (EC 2.3.1.9), encoded by WP_054692652.1 or WP_054699910.1.
- 4-Methyl-2-oxopentanoate + Coenzyme A + Nicotinamide adenine dinucleotide -> CO2 + Nicotinamide adenine dinucleotide - reduced + Isovaleryl-CoA in the cytosol. 2-oxoisovalerate dehydrogenase (acylating; 4-methyl-2-oxopentaoate) (EC 1.2.1.25), encoded by (WP_054699191.1 and WP_054701789.1 and WP_054701792.1 and WP_054702758.1) or (WP_054700686.1 and WP_054701789.1 and WP_054701792.1 and WP_054702758.1).
- 3-Methyl-2-oxobutanoate + Coenzyme A + Nicotinamide adenine dinucleotide -> CO2 + Nicotinamide adenine dinucleotide - reduced + Isobutyryl-CoA in the cytosol. 2-oxoisovalerate dehydrogenase (acylating; 3-methyl-2-oxobutanoate) (EC 1.2.1.25), encoded by (WP_054699191.1 and WP_054701789.1 and WP_054701792.1 and WP_054702758.1) or (WP_054700686.1 and WP_054701789.1 and WP_054701792.1 and WP_054702758.1).
- (S)-3-Methyl-2-oxopentanoate + Coenzyme A + Nicotinamide adenine dinucleotide -> CO2 + Nicotinamide adenine dinucleotide - reduced + 2-Methylbutanoyl-CoA in the cytosol. 2-oxoisovalerate dehydrogenase (acylating; 3-methyl-2-oxopentanoate) (EC 1.2.1.25), encoded by (WP_054699191.1 and WP_054701789.1 and WP_054701792.1 and WP_054702758.1) or (WP_054700686.1 and WP_054701789.1 and WP_054701792.1 and WP_054702758.1).

Genes: WP_054698376.1, WP_083456424.1, WP_054692652.1, WP_054699910.1, WP_054699191.1, WP_054701789.1, WP_054701792.1, WP_054702758.1, WP_054700686.1

Subsystem: Valine, leucine and isoleucine degradation